Bacterial cellulose biosynthesis in Ancylobacter aquaticus

Class: Glycan metabolism. Proteins placed by automatic annotation (unreviewed entries).

Member: cellulose synthase (UDP-forming) (EC 2.4.1.12). Genes: EV667_1218 (A0A4R1IA37)
  [(1->4)-beta-D-glucosyl](n) + UDP-alpha-D-glucose = [(1->4)-beta-D-glucosyl](n+1) + UDP + H(+) [RHEA:19929]
Other members. Genes: EV667_1219 (A0A4R1I6V9)
